# Valine, leucine and isoleucine biosynthesis - Sediminicoccus rosea
KEGG pathway srf00290
Organism: Sediminicoccus rosea (Prokaryotes > Bacteria > Alphaproteobacteria > Sediminicoccus)
The steps and any description are KEGG's general ones. This genome's genes are matched to them by orthology.
Class: Metabolism > Amino acid metabolism

## Valine/isoleucine biosynthesis, pyruvate => valine / 2-oxobutanoate => isoleucine (module M00019, complete in this genome)
1. Pyruvate => (S)-2-Acetolactate. (S)-2-Acetolactate + CO2 <=> 2 Pyruvate (R00226, EC 2.2.1.6). Catalysed by acetolactate synthase I/II/III large subunit: LHU95_06570, LHU95_07205, LHU95_07300, LHU95_09955, LHU95_15625, LHU95_21665; acetolactate synthase I/III small subunit: ilvN (LHU95_15620).
2. (S)-2-Acetolactate <=> 3-Hydroxy-3-methyl-2-oxobutanoic acid (R05071, EC 1.1.1.86). Catalysed by ketol-acid reductoisomerase: ilvC (LHU95_15615).
3. 3-Hydroxy-3-methyl-2-oxobutanoic acid <=> (R)-2,3-Dihydroxy-3-methylbutanoate. (R)-2,3-Dihydroxy-3-methylbutanoate + NADP+ <=> 3-Hydroxy-3-methyl-2-oxobutanoic acid + NADPH + H+ (R04440, EC 1.1.1.86). Catalysed by ketol-acid reductoisomerase: ilvC.
* Alternative to steps 2-3: (S)-2-Acetolactate => (R)-2,3-Dihydroxy-3-methylbutanoate. (R)-2,3-Dihydroxy-3-methylbutanoate + NADP+ <=> (S)-2-Acetolactate + NADPH + H+ (R04439, EC 1.1.1.86). Catalysed by ketol-acid reductoisomerase: ilvC.
4. (R)-2,3-Dihydroxy-3-methylbutanoate => 3-Methyl-2-oxobutanoic acid. (R)-2,3-Dihydroxy-3-methylbutanoate <=> 3-Methyl-2-oxobutanoic acid + H2O (R04441, EC 4.2.1.9). Catalysed by dihydroxy-acid dehydratase: ilvD (LHU95_11155).
5. 3-Methyl-2-oxobutanoic acid => L-Valine. L-Valine + 2-Oxoglutarate <=> 3-Methyl-2-oxobutanoic acid + L-Glutamate (R01214, EC 2.6.1.42). Catalysed by branched-chain amino acid aminotransferase: LHU95_18185, LHU95_23305.
6. New starting compound: 2-Oxobutanoate => (S)-2-Aceto-2-hydroxybutanoate. Pyruvate + 2-Oxobutanoate <=> (S)-2-Aceto-2-hydroxybutanoate + CO2 (R08648, EC 2.2.1.6). Catalysed by acetolactate synthase I/II/III large subunit: LHU95_06570, LHU95_07205, LHU95_07300, LHU95_09955, LHU95_15625, LHU95_21665; acetolactate synthase I/III small subunit: ilvN.
7. (S)-2-Aceto-2-hydroxybutanoate <=> (R)-3-Hydroxy-3-methyl-2-oxopentanoate (R05069, EC 1.1.1.86). Catalysed by ketol-acid reductoisomerase: ilvC.
8. (R)-3-Hydroxy-3-methyl-2-oxopentanoate <=> (R)-2,3-Dihydroxy-3-methylpentanoate. (R)-2,3-Dihydroxy-3-methylpentanoate + NADP+ <=> (R)-3-Hydroxy-3-methyl-2-oxopentanoate + NADPH + H+ (R05068, EC 1.1.1.86). Catalysed by ketol-acid reductoisomerase: ilvC.
9. (R)-2,3-Dihydroxy-3-methylpentanoate => (S)-3-Methyl-2-oxopentanoic acid. (R)-2,3-Dihydroxy-3-methylpentanoate <=> (S)-3-Methyl-2-oxopentanoic acid + H2O (R05070, EC 4.2.1.9). Catalysed by dihydroxy-acid dehydratase: ilvD.
10. (S)-3-Methyl-2-oxopentanoic acid => L-Isoleucine. L-Isoleucine + 2-Oxoglutarate <=> (S)-3-Methyl-2-oxopentanoic acid + L-Glutamate (R02199, EC 2.6.1.42). Catalysed by branched-chain amino acid aminotransferase: LHU95_18185, LHU95_23305.

## Leucine biosynthesis, 2-oxoisovalerate => 2-oxoisocaproate (module M00432, complete in this genome)
1. 3-Methyl-2-oxobutanoic acid + Acetyl-CoA => alpha-Isopropylmalate. alpha-Isopropylmalate + CoA <=> Acetyl-CoA + 3-Methyl-2-oxobutanoic acid + H2O (R01213, EC 2.3.3.13). Catalysed by 2-isopropylmalate synthase: LHU95_15585.
2. alpha-Isopropylmalate <=> (2R,3S)-3-Isopropylmalate. alpha-Isopropylmalate <=> 2-Isopropylmaleate + H2O (R03968, EC 4.2.1.33). Catalysed by 3-isopropylmalate/(R)-2-methylmalate dehydratase large subunit: leuC (LHU95_09530), leuC (LHU95_10555), leuC (LHU95_15060); 3-isopropylmalate/(R)-2-methylmalate dehydratase small subunit: leuD (LHU95_09525), leuD (LHU95_10560), leuD (LHU95_15055). Then: (2R,3S)-3-Isopropylmalate <=> 2-Isopropylmaleate + H2O (R04001, EC 4.2.1.33). Catalysed by 3-isopropylmalate/(R)-2-methylmalate dehydratase large subunit: leuC; 3-isopropylmalate/(R)-2-methylmalate dehydratase small subunit: leuD.
3. (2R,3S)-3-Isopropylmalate => 4-Methyl-2-oxopentanoate. (2R,3S)-3-Isopropylmalate + NAD+ <=> (2S)-2-Isopropyl-3-oxosuccinate + NADH + H+ (R04426, EC 1.1.1.85). Catalysed by 3-isopropylmalate dehydrogenase: LHU95_06180, leuB (LHU95_09520), leuB (LHU95_10565), leuB (LHU95_15050). Then: 4-Methyl-2-oxopentanoate + CO2 <=> (2S)-2-Isopropyl-3-oxosuccinate (R01652). Non-enzymatic.

## Isoleucine biosynthesis, pyruvate => 2-oxobutanoate (module M00535, partly present)
1. Pyruvate => (R)-2-Methylmalate. Reaction R07399. No gene is listed for this step.
2. (R)-2-Methylmalate => 2-Methylmaleate. (R)-2-Methylmalate <=> 2-Methylmaleate + H2O (R03896, EC 4.2.1.35). Catalysed by 3-isopropylmalate/(R)-2-methylmalate dehydratase large subunit: leuC; 3-isopropylmalate/(R)-2-methylmalate dehydratase small subunit: leuD.
3. 2-Methylmaleate => D-erythro-3-Methylmalate. 2-Methylmaleate + H2O <=> D-erythro-3-Methylmalate (R03898, EC 4.2.1.35). Catalysed by 3-isopropylmalate/(R)-2-methylmalate dehydratase large subunit: leuC; 3-isopropylmalate/(R)-2-methylmalate dehydratase small subunit: leuD.
4. D-erythro-3-Methylmalate => 2-Oxobutanoate. 2-Oxobutanoate + CO2 + NADH + H+ <=> D-erythro-3-Methylmalate + NAD+ (R00994, EC 1.1.1.85). Catalysed by 3-isopropylmalate dehydrogenase: LHU95_06180, leuB.

## Further reactions
* L-Threonine => 2-Oxobutanoate. L-Threonine <=> 2-Oxobutanoate + Ammonia (R00996, EC 4.3.1.19). Catalysed by threonine dehydratase: LHU95_02465, LHU95_04785, LHU95_22280, LHU95_22835.
* L-Leucine <=> 4-Methyl-2-oxopentanoate. L-Leucine + 2-Oxoglutarate <=> 4-Methyl-2-oxopentanoate + L-Glutamate (R01090, EC 2.6.1.42). Catalysed by branched-chain amino acid aminotransferase: LHU95_18185, LHU95_23305.

## Compounds on the reference map, across all species
Pyruvate; Acetyl-CoA; 2-Oxobutanoate; L-Leucine; 3-Methyl-2-oxobutanoic acid; L-Valine; L-Threonine; 4-Methyl-2-oxopentanoate; L-Isoleucine; (S)-3-Methyl-2-oxopentanoic acid; 2-Methylmaleate; alpha-Isopropylmalate; (R)-2-Methylmalate; 2-Isopropylmaleate; 3-Hydroxy-3-methyl-2-oxobutanoic acid; (2S)-2-Isopropyl-3-oxosuccinate; (R)-2,3-Dihydroxy-3-methylbutanoate; (2R,3S)-3-Isopropylmalate; (S)-2-Aceto-2-hydroxybutanoate; (R)-2,3-Dihydroxy-3-methylpentanoate; (S)-2-Acetolactate; D-erythro-3-Methylmalate; (R)-3-Hydroxy-3-methyl-2-oxopentanoate

## Modules complete in this genome
* Valine/isoleucine biosynthesis, pyruvate => valine / 2-oxobutanoate => isoleucine (M00019)
* Isoleucine biosynthesis, threonine => 2-oxobutanoate => isoleucine (M00570)
* Leucine biosynthesis, 2-oxoisovalerate => 2-oxoisocaproate (M00432)

## Related pathways
* Glycine, serine and threonine metabolism; Valine, leucine and isoleucine degradation; Pyruvate metabolism
